# LOC105048232 targets (part 1 of 2)

Organism: Elaeis guineensis
Source: PlantRegMap
Method: promoter scan with the factor's binding motif, no further support

Genes with the motif in their promoter (4222):
LOC105031960, LOC105031961, LOC105031972, LOC105031976, LOC105031981, LOC105032007, LOC105032012, LOC105032027, LOC105032042, LOC105032047, LOC105032048, LOC105032073, LOC105032089, LOC105032113, LOC105032124, LOC105032129, LOC105032138, LOC105032147, LOC105032156, LOC105032159, LOC105032171, LOC105032189, LOC105032199, LOC105032212, LOC105032220,
LOC105032224, LOC105032228, LOC105032230, LOC105032233, LOC105032236, LOC105032237, LOC105032238, LOC105032244, LOC105032247, LOC105032248, LOC105032254, LOC105032265, LOC105032267, LOC105032270, LOC105032288, LOC105032293, LOC105032313, LOC105032333, LOC105032334, LOC105032340, LOC105032352, LOC105032361, LOC105032383, LOC105032387, LOC105032390,
LOC105032391, LOC105032402, LOC105032413, LOC105032421, LOC105032435, LOC105032442, LOC105032457, LOC105032474, LOC105032475, LOC105032484, LOC105032488, LOC105032491, LOC105032495, LOC105032501, LOC105032504, LOC105032505, LOC105032507, LOC105032514, LOC105032532, LOC105032536, LOC105032537, LOC105032540, LOC105032557, LOC105032559, LOC105032564,
LOC105032565, LOC105032574, LOC105032575, LOC105032580, LOC105032581, LOC105032582, LOC105032613, LOC105032621, LOC105032632, LOC105032650, LOC105032651, LOC105032656, LOC105032657, LOC105032681, LOC105032683, LOC105032687, LOC105032696, LOC105032697, LOC105032701, LOC105032702, LOC105032703, LOC105032726, LOC105032745, LOC105032747, LOC105032754,
LOC105032758, LOC105032778, LOC105032792, LOC105032794, LOC105032796, LOC105032800, LOC105032804, LOC105032808, LOC105032809, LOC105032814, LOC105032822, LOC105032825, LOC105032830, LOC105032833, LOC105032839, LOC105032841, LOC105032844, LOC105032869, LOC105032870, LOC105032875, LOC105032883, LOC105032887, LOC105032890, LOC105032901, LOC105032902,
LOC105032906, LOC105032907, LOC105032921, LOC105032932, LOC105032934, LOC105032939, LOC105032942, LOC105032956, LOC105032978, LOC105032981, LOC105033001, LOC105033005, LOC105033012, LOC105033018, LOC105033021, LOC105033022, LOC105033031, LOC105033035, LOC105033036, LOC105033040, LOC105033041, LOC105033044, LOC105033046, LOC105033048, LOC105033054,
LOC105033076, LOC105033087, LOC105033091, LOC105033100, LOC105033115, LOC105033116, LOC105033117, LOC105033119, LOC105033125, LOC105033140, LOC105033141, LOC105033144, LOC105033151, LOC105033155, LOC105033162, LOC105033163, LOC105033165, LOC105033171, LOC105033176, LOC105033181, LOC105033187, LOC105033203, LOC105033220, LOC105033225, LOC105033226,
LOC105033232, LOC105033242, LOC105033248, LOC105033260, LOC105033274, LOC105033286, LOC105033287, LOC105033297, LOC105033300, LOC105033305, LOC105033336, LOC105033356, LOC105033358, LOC105033360, LOC105033361, LOC105033368, LOC105033374, LOC105033379, LOC105033380, LOC105033392, LOC105033394, LOC105033395, LOC105033400, LOC105033407, LOC105033422,
LOC105033424, LOC105033426, LOC105033437, LOC105033438, LOC105033455, LOC105033458, LOC105033468, LOC105033469, LOC105033471, LOC105033475, LOC105033477, LOC105033485, LOC105033487, LOC105033502, LOC105033513, LOC105033524, LOC105033535, LOC105033542, LOC105033543, LOC105033544, LOC105033546, LOC105033573, LOC105033578, LOC105033581, LOC105033589,
LOC105033606, LOC105033627, LOC105033629, LOC105033674, LOC105033678, LOC105033680, LOC105033683, LOC105033685, LOC105033705, LOC105033725, LOC105033727, LOC105033730, LOC105033733, LOC105033736, LOC105033738, LOC105033757, LOC105033758, LOC105033764, LOC105033770, LOC105033772, LOC105033774, LOC105033775, LOC105033777, LOC105033786, LOC105033802,
LOC105033819, LOC105033827, LOC105033838, LOC105033839, LOC105033840, LOC105033847, LOC105033859, LOC105033868, LOC105033897, LOC105033913, LOC105033919, LOC105033934, LOC105033935, LOC105033955, LOC105033982, LOC105033983, LOC105033984, LOC105033985, LOC105033995, LOC105034001, LOC105034004, LOC105034018, LOC105034027, LOC105034029, LOC105034043,
LOC105034055, LOC105034068, LOC105034071, LOC105034072, LOC105034075, LOC105034082, LOC105034090, LOC105034099, LOC105034100, LOC105034101, LOC105034115, LOC105034122, LOC105034131, LOC105034136, LOC105034146, LOC105034159, LOC105034183, LOC105034194, LOC105034220, LOC105034226, LOC105034227, LOC105034236, LOC105034242, LOC105034247, LOC105034268,
LOC105034276, LOC105034278, LOC105034280, LOC105034283, LOC105034285, LOC105034286, LOC105034288, LOC105034294, LOC105034302, LOC105034308, LOC105034309, LOC105034314, LOC105034316, LOC105034320, LOC105034333, LOC105034336, LOC105034342, LOC105034361, LOC105034370, LOC105034380, LOC105034399, LOC105034402, LOC105034410, LOC105034418, LOC105034425,
LOC105034430, LOC105034431, LOC105034433, LOC105034480, LOC105034488, LOC105034493, LOC105034503, LOC105034512, LOC105034526, LOC105034527, LOC105034535, LOC105034537, LOC105034541, LOC105034543, LOC105034546, LOC105034547, LOC105034558, LOC105034566, LOC105034568, LOC105034570, LOC105034593, LOC105034602, LOC105034614, LOC105034617, LOC105034631,
LOC105034635, LOC105034638, LOC105034643, LOC105034651, LOC105034655, LOC105034656, LOC105034663, LOC105034664, LOC105034667, LOC105034668, LOC105034675, LOC105034678, LOC105034680, LOC105034687, LOC105034690, LOC105034699, LOC105034712, LOC105034716, LOC105034727, LOC105034729, LOC105034735, LOC105034736, LOC105034737, LOC105034739, LOC105034763,
LOC105034771, LOC105034776, LOC105034777, LOC105034784, LOC105034790, LOC105034800, LOC105034815, LOC105034829, LOC105034831, LOC105034832, LOC105034835, LOC105034837, LOC105034838, LOC105034860, LOC105034873, LOC105034881, LOC105034891, LOC105034895, LOC105034899, LOC105034901, LOC105034902, LOC105034914, LOC105034921, LOC105034923, LOC105034928,
LOC105034940, LOC105034947, LOC105034949, LOC105034950, LOC105034952, LOC105034977, LOC105034985, LOC105034994, LOC105035018, LOC105035026, LOC105035029, LOC105035036, LOC105035061, LOC105035063, LOC105035070, LOC105035071, LOC105035073, LOC105035078, LOC105035090, LOC105035093, LOC105035101, LOC105035106, LOC105035117, LOC105035131, LOC105035139,
LOC105035140, LOC105035141, LOC105035146, LOC105035148, LOC105035161, LOC105035169, LOC105035174, LOC105035176, LOC105035192, LOC105035198, LOC105035210, LOC105035211, LOC105035213, LOC105035246, LOC105035259, LOC105035262, LOC105035272, LOC105035276, LOC105035278, LOC105035279, LOC105035287, LOC105035297, LOC105035304, LOC105035310, LOC105035327,
LOC105035334, LOC105035363, LOC105035374, LOC105035376, LOC105035388, LOC105035393, LOC105035394, LOC105035398, LOC105035409, LOC105035415, LOC105035418, LOC105035427, LOC105035436, LOC105035440, LOC105035452, LOC105035458, LOC105035459, LOC105035466, LOC105035469, LOC105035485, LOC105035490, LOC105035491, LOC105035493, LOC105035505, LOC105035509,
LOC105035510, LOC105035531, LOC105035534, LOC105035541, LOC105035553, LOC105035555, LOC105035569, LOC105035570, LOC105035573, LOC105035576, LOC105035578, LOC105035581, LOC105035584, LOC105035591, LOC105035596, LOC105035598, LOC105035651, LOC105035660, LOC105035670, LOC105035673, LOC105035700, LOC105035707, LOC105035709, LOC105035710, LOC105035737,
LOC105035743, LOC105035745, LOC105035754, LOC105035757, LOC105035762, LOC105035774, LOC105035775, LOC105035788, LOC105035799, LOC105035810, LOC105035812, LOC105035815, LOC105035816, LOC105035817, LOC105035820, LOC105035829, LOC105035849, LOC105035854, LOC105035861, LOC105035868, LOC105035883, LOC105035885, LOC105035892, LOC105035893, LOC105035900,
LOC105035906, LOC105035917, LOC105035924, LOC105035930, LOC105035940, LOC105035941, LOC105035942, LOC105035943, LOC105035950, LOC105035951, LOC105035966, LOC105035973, LOC105035976, LOC105035978, LOC105035982, LOC105035983, LOC105036011, LOC105036016, LOC105036032, LOC105036072, LOC105036095, LOC105036106, LOC105036111, LOC105036122, LOC105036124,
LOC105036131, LOC105036138, LOC105036141, LOC105036152, LOC105036160, LOC105036169, LOC105036189, LOC105036211, LOC105036217, LOC105036219, LOC105036222, LOC105036227, LOC105036248, LOC105036253, LOC105036255, LOC105036263, LOC105036279, LOC105036295, LOC105036303, LOC105036305, LOC105036334, LOC105036341, LOC105036345, LOC105036346, LOC105036348,
LOC105036354, LOC105036357, LOC105036360, LOC105036367, LOC105036371, LOC105036381, LOC105036392, LOC105036416, LOC105036417, LOC105036431, LOC105036436, LOC105036452, LOC105036458, LOC105036459, LOC105036465, LOC105036473, LOC105036483, LOC105036485, LOC105036489, LOC105036509, LOC105036510, LOC105036514, LOC105036518, LOC105036520, LOC105036540,
LOC105036551, LOC105036554, LOC105036567, LOC105036576, LOC105036578, LOC105036626, LOC105036646, LOC105036652, LOC105036658, LOC105036673, LOC105036674, LOC105036685, LOC105036705, LOC105036710, LOC105036734, LOC105036744, LOC105036747, LOC105036807, LOC105036815, LOC105036844, LOC105036845, LOC105036862, LOC105036877, LOC105036886, LOC105036889,
LOC105036897, LOC105036901, LOC105036905, LOC105036913, LOC105036914, LOC105036915, LOC105036921, LOC105036942, LOC105036944, LOC105036959, LOC105036962, LOC105036968, LOC105036993, LOC105036999, LOC105037017, LOC105037023, LOC105037034, LOC105037051, LOC105037053, LOC105037054, LOC105037057, LOC105037059, LOC105037064, LOC105037073, LOC105037082,
LOC105037083, LOC105037084, LOC105037092, LOC105037106, LOC105037107, LOC105037120, LOC105037140, LOC105037167, LOC105037169, LOC105037175, LOC105037179, LOC105037181, LOC105037205, LOC105037209, LOC105037214, LOC105037221, LOC105037223, LOC105037224, LOC105037239, LOC105037257, LOC105037263, LOC105037268, LOC105037283, LOC105037287, LOC105037289,
LOC105037296, LOC105037297, LOC105037305, LOC105037308, LOC105037311, LOC105037325, LOC105037332, LOC105037343, LOC105037368, LOC105037378, LOC105037379, LOC105037380, LOC105037382, LOC105037389, LOC105037390, LOC105037399, LOC105037418, LOC105037436, LOC105037440, LOC105037442, LOC105037446, LOC105037449, LOC105037450, LOC105037482, LOC105037487,
LOC105037499, LOC105037518, LOC105037520, LOC105037525, LOC105037526, LOC105037530, LOC105037532, LOC105037545, LOC105037558, LOC105037564, LOC105037566, LOC105037572, LOC105037573, LOC105037575, LOC105037580, LOC105037590, LOC105037603, LOC105037628, LOC105037631, LOC105037634, LOC105037638, LOC105037641, LOC105037642, LOC105037660, LOC105037672,
LOC105037691, LOC105037703, LOC105037707, LOC105037709, LOC105037710, LOC105037711, LOC105037732, LOC105037740, LOC105037743, LOC105037752, LOC105037755, LOC105037757, LOC105037765, LOC105037766, LOC105037767, LOC105037780, LOC105037788, LOC105037793, LOC105037794, LOC105037808, LOC105037821, LOC105037834, LOC105037838, LOC105037842, LOC105037846,
LOC105037863, LOC105037866, LOC105037877, LOC105037894, LOC105037895, LOC105037903, LOC105037909, LOC105037910, LOC105037914, LOC105037925, LOC105037926, LOC105037933, LOC105037950, LOC105037965, LOC105037966, LOC105037970, LOC105037975, LOC105037977, LOC105037982, LOC105037989, LOC105037994, LOC105038003, LOC105038005, LOC105038010, LOC105038011,
LOC105038017, LOC105038024, LOC105038054, LOC105038084, LOC105038086, LOC105038122, LOC105038123, LOC105038140, LOC105038141, LOC105038149, LOC105038157, LOC105038161, LOC105038162, LOC105038164, LOC105038179, LOC105038181, LOC105038184, LOC105038185, LOC105038188, LOC105038193, LOC105038196, LOC105038198, LOC105038201, LOC105038220, LOC105038221,
LOC105038230, LOC105038232, LOC105038234, LOC105038239, LOC105038250, LOC105038251, LOC105038252, LOC105038264, LOC105038271, LOC105038279, LOC105038280, LOC105038282, LOC105038293, LOC105038307, LOC105038313, LOC105038316, LOC105038320, LOC105038328, LOC105038329, LOC105038330, LOC105038338, LOC105038365, LOC105038372, LOC105038374, LOC105038403,
LOC105038404, LOC105038410, LOC105038413, LOC105038421, LOC105038436, LOC105038438, LOC105038447, LOC105038455, LOC105038461, LOC105038463, LOC105038472, LOC105038479, LOC105038483, LOC105038488, LOC105038496, LOC105038500, LOC105038503, LOC105038507, LOC105038512, LOC105038514, LOC105038519, LOC105038521, LOC105038529, LOC105038531, LOC105038546,
LOC105038598, LOC105038625, LOC105038652, LOC105038657, LOC105038664, LOC105038670, LOC105038671, LOC105038678, LOC105038688, LOC105038690, LOC105038709, LOC105038712, LOC105038726, LOC105038731, LOC105038734, LOC105038735, LOC105038744, LOC105038751, LOC105038752, LOC105038753, LOC105038763, LOC105038768, LOC105038773, LOC105038795, LOC105038802,
LOC105038813, LOC105038815, LOC105038817, LOC105038825, LOC105038826, LOC105038832, LOC105038847, LOC105038849, LOC105038850, LOC105038857, LOC105038861, LOC105038865, LOC105038866, LOC105038872, LOC105038876, LOC105038886, LOC105038889, LOC105038913, LOC105038920, LOC105038924, LOC105038925, LOC105038930, LOC105038942, LOC105038952, LOC105038961,
LOC105038962, LOC105038965, LOC105038968, LOC105038970, LOC105038975, LOC105038981, LOC105038982, LOC105038994, LOC105038995, LOC105038996, LOC105038999, LOC105039001, LOC105039005, LOC105039021, LOC105039028, LOC105039032, LOC105039033, LOC105039038, LOC105039042, LOC105039056, LOC105039069, LOC105039071, LOC105039073, LOC105039084, LOC105039098,
LOC105039100, LOC105039116, LOC105039117, LOC105039122, LOC105039124, LOC105039137, LOC105039145, LOC105039157, LOC105039163, LOC105039187, LOC105039198, LOC105039202, LOC105039205, LOC105039214, LOC105039231, LOC105039236, LOC105039240, LOC105039254, LOC105039256, LOC105039259, LOC105039265, LOC105039267, LOC105039269, LOC105039270, LOC105039284,
LOC105039296, LOC105039298, LOC105039314, LOC105039317, LOC105039321, LOC105039324, LOC105039334, LOC105039335, LOC105039337, LOC105039347, LOC105039362, LOC105039367, LOC105039370, LOC105039372, LOC105039383, LOC105039384, LOC105039385, LOC105039388, LOC105039390, LOC105039391, LOC105039392, LOC105039393, LOC105039396, LOC105039402, LOC105039423,
LOC105039424, LOC105039432, LOC105039440, LOC105039443, LOC105039451, LOC105039461, LOC105039471, LOC105039482, LOC105039484, LOC105039485, LOC105039489, LOC105039513, LOC105039546, LOC105039563, LOC105039566, LOC105039578, LOC105039593, LOC105039596, LOC105039602, LOC105039604, LOC105039606, LOC105039611, LOC105039633, LOC105039654, LOC105039655,
LOC105039658, LOC105039662, LOC105039663, LOC105039665, LOC105039672, LOC105039678, LOC105039681, LOC105039684, LOC105039687, LOC105039691, LOC105039696, LOC105039699, LOC105039701, LOC105039702, LOC105039719, LOC105039722, LOC105039724, LOC105039725, LOC105039733, LOC105039735, LOC105039742, LOC105039748, LOC105039749, LOC105039753, LOC105039764,
LOC105039783, LOC105039787, LOC105039788, LOC105039790, LOC105039797, LOC105039808, LOC105039817, LOC105039818, LOC105039819, LOC105039820, LOC105039823, LOC105039827, LOC105039831, LOC105039837, LOC105039838, LOC105039849, LOC105039853, LOC105039859, LOC105039865, LOC105039866, LOC105039874, LOC105039884, LOC105039897, LOC105039898, LOC105039901,
LOC105039913, LOC105039922, LOC105039940, LOC105039947, LOC105039950, LOC105039953, LOC105039958, LOC105039968, LOC105039976, LOC105039982, LOC105039991, LOC105039993, LOC105039999, LOC105040000, LOC105040002, LOC105040013, LOC105040016, LOC105040020, LOC105040026, LOC105040031, LOC105040046, LOC105040047, LOC105040049, LOC105040060, LOC105040061,
LOC105040067, LOC105040076, LOC105040077, LOC105040082, LOC105040088, LOC105040095, LOC105040096, LOC105040106, LOC105040121, LOC105040155, LOC105040156, LOC105040158, LOC105040161, LOC105040165, LOC105040168, LOC105040173, LOC105040174, LOC105040184, LOC105040197, LOC105040200, LOC105040202, LOC105040206, LOC105040209, LOC105040212, LOC105040213,
LOC105040220, LOC105040222, LOC105040240, LOC105040288, LOC105040300, LOC105040303, LOC105040307, LOC105040309, LOC105040318, LOC105040328, LOC105040334, LOC105040354, LOC105040363, LOC105040365, LOC105040370, LOC105040376, LOC105040377, LOC105040379, LOC105040383, LOC105040387, LOC105040419, LOC105040455, LOC105040467, LOC105040484, LOC105040496,
LOC105040499, LOC105040504, LOC105040522, LOC105040524, LOC105040526, LOC105040527, LOC105040530, LOC105040551, LOC105040565, LOC105040571, LOC105040583, LOC105040589, LOC105040599, LOC105040600, LOC105040628, LOC105040638, LOC105040656, LOC105040661, LOC105040662, LOC105040668, LOC105040669, LOC105040674, LOC105040701, LOC105040720, LOC105040728,
LOC105040729, LOC105040740, LOC105040751, LOC105040763, LOC105040767, LOC105040770, LOC105040771, LOC105040781, LOC105040788, LOC105040801, LOC105040804, LOC105040810, LOC105040811, LOC105040819, LOC105040825, LOC105040838, LOC105040839, LOC105040841, LOC105040842, LOC105040845, LOC105040852, LOC105040853, LOC105040860, LOC105040864, LOC105040877,
LOC105040892, LOC105040895, LOC105040898, LOC105040903, LOC105040912, LOC105040915, LOC105040919, LOC105040921, LOC105040923, LOC105040928, LOC105040932, LOC105040934, LOC105040937, LOC105040969, LOC105040971, LOC105040979, LOC105040980, LOC105040991, LOC105040993, LOC105041004, LOC105041015, LOC105041017, LOC105041031, LOC105041046, LOC105041051,
LOC105041052, LOC105041075, LOC105041077, LOC105041088, LOC105041092, LOC105041113, LOC105041123, LOC105041128, LOC105041146, LOC105041151, LOC105041156, LOC105041157, LOC105041166, LOC105041169, LOC105041171, LOC105041178, LOC105041189, LOC105041199, LOC105041214, LOC105041221, LOC105041233, LOC105041236, LOC105041239, LOC105041269, LOC105041271,
LOC105041272, LOC105041281, LOC105041282, LOC105041284, LOC105041298, LOC105041305, LOC105041317, LOC105041325, LOC105041342, LOC105041347, LOC105041352, LOC105041359, LOC105041369, LOC105041378, LOC105041383, LOC105041394, LOC105041411, LOC105041414, LOC105041421, LOC105041437, LOC105041440, LOC105041450, LOC105041464, LOC105041467, LOC105041468,
LOC105041471, LOC105041473, LOC105041474, LOC105041476, LOC105041488, LOC105041499, LOC105041504, LOC105041505, LOC105041519, LOC105041530, LOC105041537, LOC105041539, LOC105041544, LOC105041546, LOC105041550, LOC105041551, LOC105041554, LOC105041555, LOC105041564, LOC105041572, LOC105041576, LOC105041579, LOC105041592, LOC105041595, LOC105041596,
LOC105041611, LOC105041617, LOC105041618, LOC105041622, LOC105041623, LOC105041641, LOC105041654, LOC105041659, LOC105041668, LOC105041682, LOC105041696, LOC105041698, LOC105041700, LOC105041701, LOC105041704, LOC105041707, LOC105041714, LOC105041718, LOC105041734, LOC105041736, LOC105041737, LOC105041756, LOC105041767, LOC105041779, LOC105041783,
LOC105041785, LOC105041791, LOC105041792, LOC105041806, LOC105041832, LOC105041844, LOC105041850, LOC105041852, LOC105041860, LOC105041880, LOC105041886, LOC105041899, LOC105041900, LOC105041902, LOC105041913, LOC105041917, LOC105041928, LOC105041934, LOC105041943, LOC105041944, LOC105041955, LOC105041956, LOC105041972, LOC105041984, LOC105041993,
LOC105041994, LOC105042001, LOC105042005, LOC105042012, LOC105042016, LOC105042019, LOC105042022, LOC105042024, LOC105042031, LOC105042041, LOC105042042, LOC105042046, LOC105042056, LOC105042072, LOC105042080, LOC105042081, LOC105042083, LOC105042089, LOC105042095, LOC105042101, LOC105042128, LOC105042132, LOC105042133, LOC105042148, LOC105042153,
LOC105042154, LOC105042160, LOC105042165, LOC105042174, LOC105042176, LOC105042178, LOC105042182, LOC105042190, LOC105042195, LOC105042200, LOC105042201, LOC105042203, LOC105042210, LOC105042220, LOC105042222, LOC105042228, LOC105042232, LOC105042241, LOC105042242, LOC105042247, LOC105042255, LOC105042282, LOC105042283, LOC105042285, LOC105042294,
LOC105042297, LOC105042298, LOC105042300, LOC105042303, LOC105042315, LOC105042330, LOC105042332, LOC105042337, LOC105042341, LOC105042342, LOC105042346, LOC105042355, LOC105042356, LOC105042357, LOC105042359, LOC105042360, LOC105042363, LOC105042379, LOC105042381, LOC105042383, LOC105042387, LOC105042393, LOC105042397, LOC105042398, LOC105042399,
LOC105042402, LOC105042403, LOC105042422, LOC105042423, LOC105042431, LOC105042442, LOC105042443, LOC105042447, LOC105042448, LOC105042453, LOC105042489, LOC105042512, LOC105042524, LOC105042528, LOC105042531, LOC105042532, LOC105042541, LOC105042543, LOC105042547, LOC105042560, LOC105042583, LOC105042591, LOC105042592, LOC105042603, LOC105042604,
LOC105042623, LOC105042629, LOC105042635, LOC105042641, LOC105042680, LOC105042682, LOC105042696, LOC105042698, LOC105042704, LOC105042706, LOC105042721, LOC105042728, LOC105042729, LOC105042757, LOC105042762, LOC105042766, LOC105042772, LOC105042774, LOC105042785, LOC105042786, LOC105042792, LOC105042809, LOC105042812, LOC105042817, LOC105042818,
LOC105042842, LOC105042860, LOC105042862, LOC105042863, LOC105042873, LOC105042876, LOC105042880, LOC105042889, LOC105042904, LOC105042908, LOC105042915, LOC105042923, LOC105042934, LOC105042936, LOC105042943, LOC105042945, LOC105042949, LOC105042951, LOC105042958, LOC105042967, LOC105042968, LOC105042969, LOC105042976, LOC105042984, LOC105042986,
LOC105042987, LOC105042993, LOC105042996, LOC105043014, LOC105043019, LOC105043027, LOC105043037, LOC105043054, LOC105043055, LOC105043062, LOC105043073, LOC105043077, LOC105043088, LOC105043093, LOC105043114, LOC105043123, LOC105043126, LOC105043142, LOC105043157, LOC105043158, LOC105043160, LOC105043162, LOC105043169, LOC105043171, LOC105043174,
LOC105043185, LOC105043189, LOC105043200, LOC105043201, LOC105043209, LOC105043214, LOC105043220, LOC105043226, LOC105043231, LOC105043233, LOC105043239, LOC105043244, LOC105043248, LOC105043252, LOC105043259, LOC105043265, LOC105043267, LOC105043279, LOC105043281, LOC105043290, LOC105043291, LOC105043298, LOC105043310, LOC105043329, LOC105043334,
LOC105043337, LOC105043350, LOC105043355, LOC105043357, LOC105043362, LOC105043368, LOC105043377, LOC105043384, LOC105043385, LOC105043389, LOC105043398, LOC105043399, LOC105043400, LOC105043409, LOC105043417, LOC105043448, LOC105043450, LOC105043451, LOC105043460, LOC105043469, LOC105043472, LOC105043489, LOC105043517, LOC105043523, LOC105043530,
LOC105043532, LOC105043540, LOC105043541, LOC105043561, LOC105043567, LOC105043574, LOC105043624, LOC105043633, LOC105043637, LOC105043644, LOC105043648, LOC105043657, LOC105043666, LOC105043669, LOC105043700, LOC105043703, LOC105043704, LOC105043712, LOC105043713, LOC105043728, LOC105043743, LOC105043744, LOC105043751, LOC105043753, LOC105043755,
LOC105043763, LOC105043767, LOC105043772, LOC105043775, LOC105043777, LOC105043787, LOC105043788, LOC105043802, LOC105043810, LOC105043811, LOC105043820, LOC105043822, LOC105043824, LOC105043829, LOC105043833, LOC105043848, LOC105043850, LOC105043853, LOC105043858, LOC105043866, LOC105043883, LOC105043888, LOC105043894, LOC105043904, LOC105043909,
LOC105043918, LOC105043926, LOC105043932, LOC105043937, LOC105043940, LOC105043942, LOC105043945, LOC105043947, LOC105043963, LOC105043968, LOC105043992, LOC105043993, LOC105044001, LOC105044004, LOC105044023, LOC105044038, LOC105044050, LOC105044051, LOC105044053, LOC105044066, LOC105044078, LOC105044080, LOC105044084, LOC105044088, LOC105044095,
LOC105044101, LOC105044107, LOC105044109, LOC105044114, LOC105044131, LOC105044136, LOC105044151, LOC105044154, LOC105044163, LOC105044164, LOC105044172, LOC105044177, LOC105044184, LOC105044192, LOC105044197, LOC105044201, LOC105044202, LOC105044204, LOC105044208, LOC105044242, LOC105044255, LOC105044258, LOC105044259, LOC105044260, LOC105044275,
LOC105044276, LOC105044277, LOC105044284, LOC105044286, LOC105044287, LOC105044327, LOC105044342, LOC105044343, LOC105044359, LOC105044363, LOC105044365, LOC105044367, LOC105044390, LOC105044395, LOC105044400, LOC105044403, LOC105044408, LOC105044411, LOC105044420, LOC105044432, LOC105044438, LOC105044450, LOC105044452, LOC105044455, LOC105044460,
LOC105044465, LOC105044481, LOC105044486, LOC105044492, LOC105044500, LOC105044506, LOC105044508, LOC105044520, LOC105044528, LOC105044536, LOC105044539, LOC105044544, LOC105044559, LOC105044563, LOC105044575, LOC105044580, LOC105044583, LOC105044591, LOC105044594, LOC105044595, LOC105044604, LOC105044611, LOC105044612, LOC105044616, LOC105044630,
LOC105044638, LOC105044641, LOC105044642, LOC105044645, LOC105044646, LOC105044660, LOC105044664, LOC105044675, LOC105044677, LOC105044678, LOC105044687, LOC105044690, LOC105044694, LOC105044695, LOC105044697, LOC105044704, LOC105044708, LOC105044714, LOC105044717, LOC105044721, LOC105044723, LOC105044757, LOC105044779, LOC105044792, LOC105044797,
LOC105044801, LOC105044802, LOC105044806, LOC105044808, LOC105044822, LOC105044823, LOC105044861, LOC105044866, LOC105044877, LOC105044885, LOC105044889, LOC105044891, LOC105044896, LOC105044900, LOC105044903, LOC105044914, LOC105044929, LOC105044934, LOC105044937, LOC105044946, LOC105044958, LOC105044962, LOC105044964, LOC105044966, LOC105044968,
LOC105044985, LOC105044989, LOC105044992, LOC105045004, LOC105045010, LOC105045011, LOC105045012, LOC105045020, LOC105045038, LOC105045044, LOC105045045, LOC105045049, LOC105045065, LOC105045073, LOC105045076, LOC105045077, LOC105045078, LOC105045079, LOC105045089, LOC105045107, LOC105045116, LOC105045126, LOC105045130, LOC105045150, LOC105045160,
LOC105045166, LOC105045169, LOC105045172, LOC105045173, LOC105045175, LOC105045181, LOC105045191, LOC105045194, LOC105045204, LOC105045205, LOC105045212, LOC105045220, LOC105045221, LOC105045222, LOC105045248, LOC105045252, LOC105045255, LOC105045263, LOC105045264, LOC105045265, LOC105045294, LOC105045296, LOC105045302, LOC105045311, LOC105045330,
LOC105045355, LOC105045358, LOC105045369, LOC105045373, LOC105045378, LOC105045381, LOC105045382, LOC105045383, LOC105045385, LOC105045389, LOC105045401, LOC105045402, LOC105045407, LOC105045423, LOC105045435, LOC105045446, LOC105045460, LOC105045466, LOC105045467, LOC105045487, LOC105045491, LOC105045493, LOC105045495, LOC105045513, LOC105045522,
LOC105045525, LOC105045526, LOC105045531, LOC105045542, LOC105045543, LOC105045548, LOC105045550, LOC105045561, LOC105045562, LOC105045564, LOC105045566, LOC105045574, LOC105045591, LOC105045601, LOC105045603, LOC105045622, LOC105045624, LOC105045631, LOC105045651, LOC105045659, LOC105045661, LOC105045662, LOC105045664, LOC105045672, LOC105045676,
LOC105045681, LOC105045683, LOC105045684, LOC105045686, LOC105045690, LOC105045700, LOC105045703, LOC105045709, LOC105045749, LOC105045751, LOC105045752, LOC105045756, LOC105045759, LOC105045760, LOC105045771, LOC105045791, LOC105045800, LOC105045815, LOC105045821, LOC105045827, LOC105045830, LOC105045835, LOC105045837, LOC105045839, LOC105045840,
LOC105045867, LOC105045869, LOC105045878, LOC105045881, LOC105045884, LOC105045888, LOC105045889, LOC105045893, LOC105045894, LOC105045895, LOC105045901, LOC105045910, LOC105045915, LOC105045925, LOC105045957, LOC105045962, LOC105045967, LOC105045979, LOC105045990, LOC105045993, LOC105045994, LOC105045995, LOC105045996, LOC105046009, LOC105046010,
LOC105046011, LOC105046021, LOC105046023, LOC105046032, LOC105046036, LOC105046042, LOC105046049, LOC105046058, LOC105046069, LOC105046070, LOC105046091, LOC105046092, LOC105046100, LOC105046108, LOC105046117, LOC105046138, LOC105046142, LOC105046147, LOC105046152, LOC105046160, LOC105046163, LOC105046169, LOC105046170, LOC105046175, LOC105046177,
LOC105046182, LOC105046183, LOC105046186, LOC105046189, LOC105046194, LOC105046197, LOC105046206, LOC105046208, LOC105046214, LOC105046216, LOC105046218, LOC105046222, LOC105046237, LOC105046241, LOC105046242, LOC105046244, LOC105046245, LOC105046246, LOC105046253, LOC105046257, LOC105046281, LOC105046295, LOC105046301, LOC105046312, LOC105046315,
LOC105046323, LOC105046329, LOC105046330, LOC105046341, LOC105046344, LOC105046357, LOC105046360, LOC105046363, LOC105046375, LOC105046389, LOC105046391, LOC105046401, LOC105046406, LOC105046407, LOC105046413, LOC105046417, LOC105046418, LOC105046419, LOC105046421, LOC105046424, LOC105046444, LOC105046445, LOC105046447, LOC105046450, LOC105046460,
LOC105046474, LOC105046480, LOC105046505, LOC105046506, LOC105046509, LOC105046510, LOC105046511, LOC105046513, LOC105046522, LOC105046523, LOC105046530, LOC105046531, LOC105046535, LOC105046539, LOC105046543, LOC105046546, LOC105046547, LOC105046567, LOC105046568, LOC105046571, LOC105046577, LOC105046585, LOC105046587, LOC105046591, LOC105046594,
LOC105046606, LOC105046615, LOC105046621, LOC105046622, LOC105046624, LOC105046629, LOC105046643, LOC105046652, LOC105046654, LOC105046655, LOC105046657, LOC105046665, LOC105046681, LOC105046707, LOC105046708, LOC105046722, LOC105046726, LOC105046729, LOC105046733, LOC105046738, LOC105046740, LOC105046750, LOC105046760, LOC105046762, LOC105046765,
LOC105046775, LOC105046778, LOC105046784, LOC105046806, LOC105046812, LOC105046819, LOC105046825, LOC105046830, LOC105046833, LOC105046834, LOC105046836, LOC105046843, LOC105046853, LOC105046862, LOC105046864, LOC105046891, LOC105046897, LOC105046920, LOC105046928, LOC105046933, LOC105046936, LOC105046950, LOC105046951, LOC105046967, LOC105046969,
LOC105046973, LOC105046976, LOC105046978, LOC105046992, LOC105046996, LOC105047014, LOC105047016, LOC105047017, LOC105047035, LOC105047037, LOC105047045, LOC105047050, LOC105047059, LOC105047068, LOC105047092, LOC105047105, LOC105047112, LOC105047117, LOC105047129, LOC105047136, LOC105047142, LOC105047143, LOC105047149, LOC105047161, LOC105047168,
LOC105047175, LOC105047190, LOC105047191, LOC105047193, LOC105047195, LOC105047203, LOC105047206, LOC105047219, LOC105047220, LOC105047228, LOC105047232, LOC105047238, LOC105047249, LOC105047256, LOC105047257, LOC105047260, LOC105047261, LOC105047263, LOC105047267, LOC105047288, LOC105047309, LOC105047312, LOC105047315, LOC105047317, LOC105047337,
LOC105047339, LOC105047341, LOC105047353, LOC105047356, LOC105047368, LOC105047373, LOC105047374, LOC105047380, LOC105047381, LOC105047384, LOC105047388, LOC105047391, LOC105047405, LOC105047407, LOC105047422, LOC105047430, LOC105047435, LOC105047436, LOC105047450, LOC105047465, LOC105047477, LOC105047490, LOC105047513, LOC105047528, LOC105047533

Product: ethylene-responsive transcription factor CRF1
